# Pseudomonas putida KT2440 isolate NADPH

Carbohydrate-active enzymes of this genome, by CAZy family (locus or protein name [GenBank protein]).
Taxonomy ID: 303
Lineage: cellular organisms; Bacteria; Pseudomonadati; Pseudomonadota; Gammaproteobacteria; Pseudomonadales; Pseudomonadaceae; Pseudomonas; group; Pseudomonas putida
Glycoside Hydrolases (GH) in 34 proteins; GlycosylTransferases (GT) in 41 proteins; Polysaccharide Lyases (PL) in 2 proteins; Carbohydrate Esterases (CE) in 2 proteins; Carbohydrate-Binding Modules (CBM) in 7 proteins

GH3
  M8002_11200 (NagZ) [UUX82153.1]
  M8002_07280 (BglX) [UUX80814.1]
GH5
  M8002_08705 (fragment) [UUX82138.1]
GH8
  M8002_13815 (BcsZ) [UUX82029.1]
GH13
  M8002_21235 (TreS) [UUX78105.1]
  M8002_21205 [UUX78099.1]
  M8002_15205 (TreS) [UUX76980.1]
  M8002_21240 [UUX78106.1]
GH15
  M8002_21145 [UUX78087.1]
GH17
  M8002_09000 [UUX81144.1]
GH17+GT2
  M8002_07895 [UUX80935.1]
GH19
  M8002_15955 [UUX77116.1]
GH23
  M8002_11130 [UUX81530.1]
  M8002_12140 [UUX81716.1]
  M8002_11995 [UUX81688.1]
  M8002_17915 [UUX77480.1]
  M8002_05425 (MltF) [UUX80476.1]
GH23+CBM50+CBM50
  M8002_21680 [UUX78187.1]
GH50
  M8002_05890 [UUX80566.1]
GH73
  M8002_22900 (FlgJ) [UUX78421.1]
GH77
  M8002_21200 (MalQ) [UUX78098.1]
GH102
  M8002_26115 [UUX79021.1]
GH103
  M8002_25215 [UUX78849.1]
  M8002_25250 (MltB) [UUX78856.1]
GH104
  M8002_20185 [UUX77910.1]
GH148
  M8002_16420 [UUX77195.1]
GH186
  M8002_26395 [UUX79072.1]
GHnc
  M8002_20175 [UUX77908.1]
  M8002_08205 [UUX80994.1]
  M8002_09940 (MltG) [UUX81314.1]
  M8002_25245 [UUX78855.1]
GT2
  M8002_16445 [UUX77200.1]
  M8002_06695 [UUX80709.1]
  M8002_16470 [UUX77205.1]
  M8002_16455 [UUX77202.1]
  M8002_17080 [UUX77325.1]
  M8002_13805 (BcsA) [UUX82027.1]
  M8002_26390 (MdoH) [UUX79071.1]
  M8002_09270 [UUX81195.1]
  M8002_00175 [UUX79491.1]
  M8002_09275 [UUX81196.1]
GT4
  M8002_09320 [UUX82143.1]
  M8002_25945 [UUX78988.1]
  M8002_16465 [UUX77204.1]
  M8002_09315 [UUX81202.1]
  M8002_01820 [UUX79798.1]
  M8002_25970 [UUX78993.1]
  M8002_04160 [UUX80232.1]
  M8002_09240 [UUX81189.1]
  M8002_11095 [UUX81523.1]
  M8002_07115 [UUX80784.1]
GT4+GT4+GT4
  M8002_09200 [UUX81183.1]
GT5
  M8002_21190 (GlgA) [UUX78096.1]
GT9
  M8002_01810 (WaaF) [UUX79796.1]
  M8002_01815 (WaaC) [UUX79797.1]
GT19
  M8002_08325 (LpxB) [UUX81018.1]
GT26
  M8002_16475 [UUX77206.1]
GT28
  M8002_06945 (MurG) [UUX80751.1]
GT30
  M8002_25895 (WaaA) [UUX78978.1]
GT35
  M8002_26470 [UUX79086.1]
GT51
  M8002_26685 [UUX79126.1]
  M8002_24580 (MrcB) [UUX78733.1]
  M8002_03020 (PbpC) [UUX80023.1]
GT73
  M8002_15695 [UUX77065.1]
GT104
  M8002_09595 (EarP) [UUX81254.1]
GT119
  M8002_25255 (RodA) [UUX82216.1]
  M8002_06940 (FtsW) [UUX82130.1]
GT121
  M8002_25935 [UUX78986.1]
GTnc
  M8002_18040 (NrfB) [UUX77505.1]
  M8002_22630 [UUX78370.1]
  M8002_25955 [UUX78990.1]
PL5
  M8002_06665 [UUX80703.1]
PL7
  M8002_19755 [UUX77830.1]
CE4
  M8002_22410 (PuuE) [UUX78326.1]
CE11
  M8002_06975 (LpxC) [UUX80757.1]
CBM48+GH13
  M8002_21215 (GlgX) [UUX78101.1]
  M8002_21195 (TreZ) [UUX78097.1]
  M8002_21230 (GlgB) [UUX78104.1]
CBM50
  M8002_25740 [UUX78948.1]
  M8002_01355 (LysM) [UUX79712.1]
  M8002_08410 [UUX82137.1]